Phenylalanine metabolism in Alistipes shahii ERR2221307
Subsystem of AGORA2 Alistipes shahii ERR2221307, a genome-scale metabolic model of Alistipes shahii ERR2221307, version 2.01. It holds 11 reactions and 10 genes.

1. 3-deoxy-D-arabino-heptulosonate 7-phosphate synthetase (DDPA), EC 4.1.2.15
   D-Erythrose 4-phosphate + H2O + Phosphoenolpyruvate => 2-Dehydro-3-deoxy-D-arabino-heptonate 7-phosphate + phosphate  (cytosol)
   Genes: ERR2221307.contigs.RAST.CDS.2464 and unknown genes

2. 3-dehydroquinate synthase (DHQS), EC 4.2.3.4
   2-Dehydro-3-deoxy-D-arabino-heptonate 7-phosphate => 3-Dehydroquinate + phosphate  (cytosol)
   Genes: ERR2221307.contigs.RAST.CDS.289

3. 3-dehydroquinate dehydratase, irreversible (DHQTi), EC 4.2.1.10
   3-Dehydroquinate => 3-Dehydroshikimate + H2O  (cytosol)
   Genes: ERR2221307.contigs.RAST.CDS.909

4. shikimate dehydrogenase (SHK3Dr), EC 1.1.1.25
   3-Dehydroshikimate + H+ + NADPH <=> NADP+ + Shikimate  (cytosol)
   Genes: ERR2221307.contigs.RAST.CDS.1855

5. shikimate kinase (SHKK), EC 2.7.1.71
   ATP + Shikimate => ADP + H+ + Shikimate 5-phosphate  (cytosol)
   Genes: ERR2221307.contigs.RAST.CDS.2221

6. 3-phosphoshikimate 1-carboxyvinyltransferase (PSCVT), EC 2.5.1.19
   Phosphoenolpyruvate + Shikimate 5-phosphate <=> 5-O-(1-Carboxyvinyl)-3-phosphoshikimate + phosphate  (cytosol)
   Genes: ERR2221307.contigs.RAST.CDS.851

7. chorismate synthase (CHORS), EC 4.2.3.5
   5-O-(1-Carboxyvinyl)-3-phosphoshikimate => chorismate + phosphate  (cytosol)
   Genes: ERR2221307.contigs.RAST.CDS.850

8. chorismate mutase (CHORM), EC 5.4.99.5
   chorismate => Prephenate  (cytosol)

9. L-arogenate:2-oxoglutarate aminotransferase (LARGNAT), EC 2.6.1.57
   L-Arogenate + Oxaloacetate <=> L-aspartate + Prephenate  (cytosol)
   Genes: ERR2221307.contigs.RAST.CDS.2046

10. prephenate dehydratase (PPNDH), EC 4.2.1.51
   H+ + Prephenate => CO2 + H2O + keto-phenylpyruvate  (cytosol)
   Genes: ERR2221307.contigs.RAST.CDS.2463

11. Phenylalanine Transaminase (PHETA1), EC 2.6.1.1, 2.6.1.42, 2.6.1.5, 2.6.1.57, 2.6.1.58, 2.6.1.9
   2-Oxoglutarate + L-phenylalanine <=> L-glutamate + keto-phenylpyruvate  (cytosol)
   Genes: ERR2221307.contigs.RAST.CDS.2046 or (ERR2221307.contigs.RAST.CDS.429 and unknown gene)

Genes: ERR2221307.contigs.RAST.CDS.850, ERR2221307.contigs.RAST.CDS.2464, ERR2221307.contigs.RAST.CDS.289, ERR2221307.contigs.RAST.CDS.909, ERR2221307.contigs.RAST.CDS.2046, ERR2221307.contigs.RAST.CDS.429, ERR2221307.contigs.RAST.CDS.2463, ERR2221307.contigs.RAST.CDS.851, ERR2221307.contigs.RAST.CDS.1855, ERR2221307.contigs.RAST.CDS.2221